EMBL GEMs Brackiella oedipodis DSM 13743: Alanine and Aspartate Metabolism
Organism: Brackiella oedipodis DSM 13743
10 reactions and 8 genes.
The model file names no subsystems; reactions are grouped by the subsystem or pathway that their identifiers have in BiGG, VMH, KEGG or MetaCyc, so a group may be only a fragment of its pathway.

- L-Alanine ⇌ D-Alanine in the cytosol. Alanine racemase (EC 5.1.1.1), encoded by WP_028357927.1.
- D-Alanine + Flavin adenine dinucleotide oxidized + H2O → Flavin adenine dinucleotide reduced + Ammonium + Pyruvate in the cytosol. D-Amino acid dehydrogenase (EC 1.4.99.1), encoded by WP_028357013.1.
- 2-Oxoglutarate + L-Alanine ⇌ L-Glutamate + Pyruvate in the cytosol. L-alanine transaminase (EC 2.6.1.2), encoded by WP_028358141.1.
- 2-Oxoglutarate + L-Aspartate ⇌ L-Glutamate + Oxaloacetate in the cytosol. Aspartate transaminase (EC 2.6.1.1), encoded by WP_028357272.1.
- L-Alanine + Oxaloacetate ⇌ L-Aspartate + Pyruvate in the cytosol. E L-alanine-alpha-keto acid aminotransferase (EC 2.6.1.12), encoded by WP_028357428.1.
- L-Aspartate + ATP + L-Glutamine + H2O → AMP + L-Asparagine + L-Glutamate + H+ + Diphosphate in the cytosol. Asparagine synthase (glutamine-hydrolysing) (EC 6.3.5.4), encoded by WP_028357693.1.
- L-Asparagine + H2O → L-Aspartate + Ammonium in the cytosol. L-asparaginase (EC 3.5.1.38), encoded by WP_051532177.1.
- L-Aspartate + ATP + Ammonium → AMP + L-Asparagine + H+ + Diphosphate in the cytosol. Asparagine synthetase (EC 6.3.1.1), encoded by WP_051532177.1.
- 4-Phospho-L-aspartate + H+ + Nicotinamide adenine dinucleotide phosphate - reduced → L-Aspartate 4-semialdehyde + Nicotinamide adenine dinucleotide phosphate + Phosphate in the cytosol. Aspartate semialdehyde dehydrogenase  irreversible (EC 1.2.1.11), encoded by WP_028358114.1.
- L-Asparagine + H2O → L-Aspartate + Ammonium in the periplasm. L-asparaginase (EC 3.5.1.38), encoded by WP_051532177.1.

Genes: WP_028357927.1, WP_028358141.1, WP_028358114.1, WP_051532177.1, WP_028357693.1, WP_028357272.1, WP_028357428.1, WP_028357013.1